Organism: Aquila chrysaetos chrysaetos. Proteins placed by automatic annotation (unreviewed entries).

Sub-pathway: L-arginine from L-ornithine and carbamoyl phosphate
Step 2 of 3: argininosuccinate synthase (EC 6.3.4.5). Genes: ASS1 (A0A663F6C6)
  L-citrulline + L-aspartate + ATP = 2-(N(omega)-L-arginino)succinate + AMP + diphosphate + H(+) [RHEA:10932]

Pathway: L-arginine biosynthesis (amino-acid biosynthesis) in Aquila chrysaetos chrysaetos.
